# PGSC0003DMG400020238 targets

Organism: Solanum tuberosum
Source: PlantRegMap
Method: promoter motif matches that lie in conserved elements or pass the FunTFBS conservation filter

Targets with a functional binding site (FunTFBS) (39):
MLO, PGSC0003DMG400000438, PGSC0003DMG400000712, PGSC0003DMG400001598, PGSC0003DMG400002321, PGSC0003DMG400003769, PGSC0003DMG400004648, PGSC0003DMG400006378, PGSC0003DMG400008120, PGSC0003DMG400010664, PGSC0003DMG400011231, PGSC0003DMG400012683, PGSC0003DMG400013010, PGSC0003DMG400013962, PGSC0003DMG400014511, PGSC0003DMG400014574, PGSC0003DMG400014890, PGSC0003DMG400015156, PGSC0003DMG400016913, PGSC0003DMG400017233, PGSC0003DMG400018531, PGSC0003DMG400019659, PGSC0003DMG400021899, PGSC0003DMG400023148, PGSC0003DMG400025026,
PGSC0003DMG400025860, PGSC0003DMG400026081, PGSC0003DMG400027378, PGSC0003DMG400029343, PGSC0003DMG400029828, PGSC0003DMG400029887, PGSC0003DMG400030032, PGSC0003DMG400035772, PGSC0003DMG400042031, PGSC0003DMG400047123, PGSC0003DMG401005699, PGSC0003DMG401028133, PGSC0003DMG402003184, PGSC0003DMG402028957

Targets with a motif in a conserved element (86):
PGSC0003DMG402019061, PGSC0003DMG400011406, PGSC0003DMG400024521, PGSC0003DMG400018112, PGSC0003DMG402002242, PGSC0003DMG400015010, PGSC0003DMG400004743, PGSC0003DMG400010764, PGSC0003DMG400027238, PGSC0003DMG400043027, PGSC0003DMG400020685, PGSC0003DMG400020447, PGSC0003DMG400018246, PGSC0003DMG400004146, PGSC0003DMG400029653, PGSC0003DMG400025177, PGSC0003DMG400026013, PGSC0003DMG400006285, TS, PGSC0003DMG401000361, PGSC0003DMG400003568, PGSC0003DMG400027379, PGSC0003DMG400044500, PGSC0003DMG400003006, PGSC0003DMG400004741,
PGSC0003DMG401030099, PGSC0003DMG400024035, PGSC0003DMG400017718, PGSC0003DMG400024943, PGSC0003DMG400009537, PGSC0003DMG401007298, PGSC0003DMG400041678, PGSC0003DMG400015948, PGSC0003DMG400017536, PGSC0003DMG400003059, PGSC0003DMG400022114, PGSC0003DMG400035814, PGSC0003DMG400034591, PGSC0003DMG400000022, PGSC0003DMG400016427, PGSC0003DMG400006096, PGSC0003DMG400027871, PGSC0003DMG400019185, PGSC0003DMG400007023, PGSC0003DMG400003205, PGSC0003DMG400019660, PGSC0003DMG400026457, PGSC0003DMG400029534, PGSC0003DMG400010771, PGSC0003DMG400026482,
PGSC0003DMG402024742, PGSC0003DMG400011730, PGSC0003DMG400002880, PGSC0003DMG400006402, PGSC0003DMG400028955, PGSC0003DMG400032159, PGSC0003DMG400024550, PGSC0003DMG400040657, PGSC0003DMG400038064, PGSC0003DMG400011613, PGSC0003DMG402029470, PGSC0003DMG400011580, PGSC0003DMG400029767, PGSC0003DMG400005757, PGSC0003DMG400022043, PGSC0003DMG400003986, PGSC0003DMG400028956, PGSC0003DMG400029765, PGSC0003DMG400030316, PGSC0003DMG400026469, PGSC0003DMG401022673, PGSC0003DMG400026258, PGSC0003DMG400008644, PGSC0003DMG400003627, PGSC0003DMG400032247,
PGSC0003DMG400015893, PGSC0003DMG400030896, PGSC0003DMG401001552, PGSC0003DMG401029813, PGSC0003DMG400028562, PGSC0003DMG400036838, PGSC0003DMG400019354, PGSC0003DMG400026267, PGSC0003DMG400003958, PGSC0003DMG400028272, PGSC0003DMG400002072
